Organism: Tolumonas auensis DSM 9187, genome GCF_000023065.1 (Gammaproteobacteria); 7 of 9 orthologous groups of one pathway present.

- NadB, Aspartate oxidase (COG0029; EC 1.4.3.16): TOLA_RS04325 (WP_012729069.1, 537 aa)
  L-aspartate + O2 = iminosuccinate + H2O2
- NadA, Quinolinate synthase (COG0379; EC 2.5.1.72): TOLA_RS13740 (WP_015879742.1, 353 aa)
  iminosuccinate + dihydroxyacetone phosphate = quinolinate + phosphate + 2 H2O + H(+)
- NadC, Nicotinate-nucleotide pyrophosphorylase (COG0157; EC 2.4.2.19): TOLA_RS06200 (WP_012729429.1, 277 aa), TOLA_RS08430 (WP_015878738.1, 274 aa), TOLA_RS13155 (WP_015879630.1, 279 aa)
  nicotinate beta-D-ribonucleotide + CO2 + diphosphate = quinolinate + 5-phospho-alpha-D-ribose 1-diphosphate + 2 H(+)
- PncB, Nicotinate phosphoribosyltransferase (COG1488; EC 6.3.4.21): TOLA_RS03025 (WP_012728814.1, 410 aa)
  5-phospho-alpha-D-ribose 1-diphosphate + nicotinate + ATP + H2O = nicotinate beta-D-ribonucleotide + ADP + phosphate + diphosphate
- NadD, Nicotinate mononucleotide adenylyltransferase (COG1057; EC 2.7.7.18): TOLA_RS03020 (WP_012728813.1, 176 aa)
  nicotinate beta-D-ribonucleotide + ATP + H(+) = deamido-NAD(+) + diphosphate
- NadE, NAD+ synthase (COG0171; EC 6.3.1.5): TOLA_RS03030 (WP_012728815.1, 678 aa)
  deamido-NAD(+) + NH4(+) + ATP = AMP + diphosphate + NAD(+) + H(+)
- PncC, Nicotinamide mononucleotide deamidase (COG1546; EC 3.5.1.42): TOLA_RS13965 (WP_015879774.1, 161 aa)
  beta-nicotinamide D-ribonucleotide + H2O = nicotinate beta-D-ribonucleotide + NH4(+)
Not found in this genome: NadR (COG1056), NadR3 (COG3172)

Pathway or system: NAD biosynthesis.
